A KEGG organism pathway
Organism: Aspergillus flavus (Eukaryotes > Fungi > Ascomycetes > Eurotiomycetes)
The steps and any description are KEGG's general ones. This genome's genes are matched to them by orthology.

## Genes
- AFLA_005201: hypothetical protein [K10884]
- AFLA_005684: hypothetical protein [K10885]
- AFLA_000795: hypothetical protein [K10887; EC 3.1.-.-]
- AFLA_009543: hypothetical protein [K10777; EC 6.5.1.1]
- AFLA_011801: hypothetical protein [K10777; EC 6.5.1.1]
- AFLA_011063: hypothetical protein [K10866; EC 3.6.-.-]
- AFLA_006815: hypothetical protein [K10865]
- AFLA_008206: hypothetical protein [K10981; EC 2.7.7.7]
- AFLA_008859: hypothetical protein [K10981; EC 2.7.7.7]
- AFLA_010578: hypothetical protein [K04799; EC 3.1.-.-]

The pathway described above: Non-homologous end-joining - Aspergillus flavus
KEGG pathway afv03450
Class: Genetic Information Processing > Replication and repair

Nonhomologous end joining (NHEJ) eliminates DNA double-strand breaks (DSBs) by direct ligation. NHEJ involves binding of the KU heterodimer to double-stranded DNA ends, recruitment of DNA-PKcs (MRX complex in yeast), processing of ends, and recruitment of the DNA ligase IV (LIG4)-XRCC4 complex, which brings about ligation. A recent study shows that bacteria accomplish NHEJ using just two proteins (Ku and DNA ligase), whereas eukaryotes require many factors. NHEJ repairs DSBs at all stages of the cell cycle, bringing about the ligation of two DNA DSBs without the need for sequence homology, and so is error-prone.
